MapMan bin: Vesicle trafficking > endocytic trafficking > Retromer-mediated protein recycling
Species: Ceratophyllum demersum
Database: MapMan bin assignment (PLAZA 5.0)
Identifier: 22.4.2
Parent bin: Vesicle trafficking > endocytic trafficking
Child terms with annotated genes: Vesicle trafficking > endocytic trafficking > Retromer-mediated protein recycling > Retromer complex (6); Vesicle trafficking > endocytic trafficking > Retromer-mediated protein recycling > regulatory factor (SNX1) (2); Vesicle trafficking > endocytic trafficking > Retromer-mediated protein recycling > regulatory factor (SNX2) (4); Vesicle trafficking > endocytic trafficking > Retromer-mediated protein recycling > BLOC-1 regulatory complex (2)

Vesicle trafficking > endocytic trafficking > Retromer-mediated protein recycling > Retromer complex (6):
- CDE08G0345
- CDE02G3183
- CDE08G1113
- CDE09G0968
- CDE05G3567
- CDE08G0551

Vesicle trafficking > endocytic trafficking > Retromer-mediated protein recycling > regulatory factor (SNX1) (2):
- CDE06G1014
- CDE08G1477

Vesicle trafficking > endocytic trafficking > Retromer-mediated protein recycling > regulatory factor (SNX2) (4):
CDE06G1901 CDE06G1946 CDE07G0900 CDE04G2223

Vesicle trafficking > endocytic trafficking > Retromer-mediated protein recycling > BLOC-1 regulatory complex (2):
CDE06G1730, CDE10G0042
